MapMan bin: Protein biosynthesis > ribosome biogenesis > small ribosomal subunit (SSU) > SSU processome > pre-40S ribosomal subunit nuclear assembly > UtpB module > assembly factor (UTP18)
Species: Chenopodium quinoa
Database: MapMan bin assignment (PLAZA 5.0)
Identifier: 17.1.3.2.1.3.1
Parent bin: Protein biosynthesis > ribosome biogenesis > small ribosomal subunit (SSU) > SSU processome > pre-40S ribosomal subunit nuclear assembly > UtpB module

Genes assigned to this bin (5):
AUR62008687, AUR62037688, AUR62008493, AUR62021601, AUR62025557
